Pyrimidine metabolism - Roseobacter denitrificans
KEGG pathway rde00240
Organism: Roseobacter denitrificans (Prokaryotes > Bacteria > Alphaproteobacteria > Roseobacter)
Derived from the reference map by orthology, which does not show that the pathway is active here.
Class: Metabolism > Nucleotide metabolism

Pyrimidine degradation, uracil => beta-alanine, thymine => 3-aminoisobutanoate (module M00046, complete in this genome):
Step 1: Uracil <=> 5,6-Dihydrouracil. 5,6-Dihydrouracil + NAD+ <=> Uracil + NADH + H+ (R00977, EC 1.3.1.1). Catalysed by dihydropyrimidine dehydrogenase (NAD+) subunit PreT: RD1_3104; dihydropyrimidine dehydrogenase (NAD+) subunit PreA: RD1_3103.
Step 2: 5,6-Dihydrouracil <=> 3-Ureidopropionate. 5,6-Dihydrouracil + H2O <=> 3-Ureidopropionate (R02269, EC 3.5.2.2). Catalysed by dihydropyrimidinase: hydA (RD1_3100), hydA (RD1_2404).
Step 3: 3-Ureidopropionate => beta-Alanine. 3-Ureidopropionate + H2O <=> beta-Alanine + CO2 + Ammonia (R00905, EC 3.5.1.6). Catalysed by beta-ureidopropionase / N-carbamoyl-L-amino-acid hydrolase: RD1_3101.
Step 4: New starting compound: Thymine <=> (R)-5,6-Dihydrothymine. (R)-5,6-Dihydrothymine + NAD+ <=> Thymine + NADH + H+ (R11026, EC 1.3.1.1). Catalysed by dihydropyrimidine dehydrogenase (NAD+) subunit PreT: RD1_3104; dihydropyrimidine dehydrogenase (NAD+) subunit PreA: RD1_3103.
Step 5: (R)-5,6-Dihydrothymine <=> (R)-3-Ureidoisobutyrate. (R)-5,6-Dihydrothymine + H2O <=> (R)-3-Ureidoisobutyrate (R03055, EC 3.5.2.2). Catalysed by dihydropyrimidinase: hydA.
Step 6: (R)-3-Ureidoisobutyrate => (R)-3-Amino-2-methylpropanoate. (R)-3-Ureidoisobutyrate + H2O <=> (R)-3-Amino-2-methylpropanoate + CO2 + Ammonia (R04666, EC 3.5.1.6). Catalysed by beta-ureidopropionase / N-carbamoyl-L-amino-acid hydrolase: RD1_3101.

Pyrimidine ribonucleotide biosynthesis, UMP => UDP/UTP,CDP/CTP (module M00052, complete in this genome):
Step 1: UMP <=> UDP. ATP + UMP <=> ADP + UDP (R00158, EC 2.7.4.22). Catalysed by uridylate kinase: pyrH (RD1_2585).
Step 2: UDP <=> UTP. ATP + UDP <=> ADP + UTP (R00156, EC 2.7.4.6). Catalysed by nucleoside-diphosphate kinase: ndk (RD1_3111).
Step 3: UTP => CTP. ATP + UTP + Ammonia <=> ADP + Orthophosphate + CTP (R00571, EC 6.3.4.2). Catalysed by CTP synthase: pyrG (RD1_1906). Alternatively: ATP + UTP + L-Glutamine + H2O <=> ADP + Orthophosphate + CTP + L-Glutamate (R00573, EC 6.3.4.2). Catalysed by CTP synthase: pyrG.
Step 4: CTP <=> CDP. ATP + CDP <=> ADP + CTP (R00570, EC 2.7.4.6). Catalysed by nucleoside-diphosphate kinase: ndk.

De novo pyrimidine biosynthesis, glutamine (+ PRPP) => UMP (module M00051, partly present):
Step 1: L-Glutamine => Carbamoyl phosphate. 2 ATP + L-Glutamine + HCO3- + H2O <=> 2 ADP + Orthophosphate + L-Glutamate + Carbamoyl phosphate (R00575, EC 6.3.5.5). Catalysed by carbamoyl-phosphate synthase large subunit: carB (RD1_3490); carbamoyl-phosphate synthase small subunit: carA (RD1_1963).
Step 2: Carbamoyl phosphate => N-Carbamoyl-L-aspartate. Carbamoyl phosphate + L-Aspartate <=> Orthophosphate + N-Carbamoyl-L-aspartate (R01397, EC 2.1.3.2). Catalysed by aspartate carbamoyltransferase catalytic subunit: pyrB (RD1_3427).
Step 3: N-Carbamoyl-L-aspartate <=> (S)-Dihydroorotate. (S)-Dihydroorotate + H2O <=> N-Carbamoyl-L-aspartate (R01993, EC 3.5.2.3). Catalysed by dihydroorotase: pyrC (RD1_3235), pyr (RD1_3429).
Step 4: (S)-Dihydroorotate <=> Orotate. (S)-Dihydroorotate + Quinone <=> Orotate + Hydroquinone (R01868, EC 1.3.5.2). Catalysed by dihydroorotate dehydrogenase: RD1_3961.
Step 5: Orotate + 5-Phospho-alpha-D-ribose 1-diphosphate <=> Orotidine 5'-phosphate. Orotidine 5'-phosphate + Diphosphate <=> Orotate + 5-Phospho-alpha-D-ribose 1-diphosphate (R01870, EC 2.4.2.10). Catalysed by orotate phosphoribosyltransferase: pyrE (RD1_3236).
Step 6: Orotidine 5'-phosphate => UMP. Orotidine 5'-phosphate <=> UMP + CO2 (R00965, EC 4.1.1.23). Catalysed by orotidine-5'-phosphate decarboxylase: pyrF (RD1_0720).

Pyrimidine deoxyribonucleotide biosynthesis, UDP => dTTP (module M00938, partly present):
Step 1: UDP => dUDP. dUDP + Thioredoxin disulfide + H2O <=> Thioredoxin + UDP (R02018, EC 1.17.4.1). Catalysed by ribonucleoside-diphosphate reductase alpha chain: RD1_4061, nrdJ (RD1_3193).
Step 2: dUDP <=> dUTP. ATP + dUDP <=> ADP + dUTP (R02331, EC 2.7.4.6). Catalysed by nucleoside-diphosphate kinase: ndk.
Step 3: dUTP => dUMP. dUTP + H2O <=> dUMP + Diphosphate (R02100, EC 3.6.1.23). Catalysed by dUTP diphosphatase: dut (RD1_1201).
Step 4: dUMP => dTMP. dUMP + 5,10-Methylenetetrahydrofolate <=> Dihydrofolate + dTMP (R02101, EC 2.1.1.45). Catalysed by thymidylate synthase: thyA (RD1_1874).
Step 5: dTMP => dTDP. ATP + dTMP <=> ADP + dTDP (R02094, EC 2.7.4.9). Catalysed by dTMP kinase: tmk (RD1_3466).
Step 6: dTDP <=> dTTP. ATP + dTDP <=> ADP + dTTP (R02093, EC 2.7.4.6). Catalysed by nucleoside-diphosphate kinase: ndk.

Deoxyribonucleotide biosynthesis, ADP/GDP/CDP/UDP => dATP/dGTP/dCTP/dUTP (module M00053, partly present):
Step 1: ADP => dADP. dADP + Thioredoxin disulfide + H2O <=> Thioredoxin + ADP (R02017, EC 1.17.4.1). Catalysed by ribonucleoside-diphosphate reductase alpha chain: RD1_4061, nrdJ.
Step 2: dADP => dATP. ATP + dADP <=> ADP + dATP (R01137, EC 2.7.4.6). Catalysed by nucleoside-diphosphate kinase: ndk.
Step 3: New starting compound: GDP => dGDP. dGDP + Thioredoxin disulfide + H2O <=> GDP + Thioredoxin (R02019, EC 1.17.4.1). Catalysed by ribonucleoside-diphosphate reductase alpha chain: RD1_4061, nrdJ.
Step 4: dGDP => dGTP. ATP + dGDP <=> ADP + dGTP (R01857, EC 2.7.4.6). Catalysed by nucleoside-diphosphate kinase: ndk.
Step 5: New starting compound: CDP => dCDP. dCDP + Thioredoxin disulfide + H2O <=> Thioredoxin + CDP (R02024, EC 1.17.4.1). Catalysed by ribonucleoside-diphosphate reductase alpha chain: RD1_4061, nrdJ.
Step 6: dCDP <=> dCTP. ATP + dCDP <=> ADP + dCTP (R02326, EC 2.7.4.6). Catalysed by nucleoside-diphosphate kinase: ndk.
Step 7: New starting compound: UDP => dUDP. Reaction R02018 (RD1_4061, nrdJ), as in step 1 of module M00938.
Step 8: dUDP <=> dUTP. Reaction R02331 (ndk), as in step 2 of module M00938.

Further reactions:
- (Z)-3-Ureidoacrylate peracid => (Z)-3-Peroxyaminoacrylate. (Z)-3-Ureidoacrylate peracid + H2O <=> (Z)-3-Peroxyaminoacrylate + Carbamate (R09947, EC 3.5.1.110). Catalysed by ureidoacrylate peracid hydrolase: RD1_1500.
- Uracil => UMP. UMP + Diphosphate <=> Uracil + 5-Phospho-alpha-D-ribose 1-diphosphate (R00966, EC 2.4.2.9). Catalysed by uracil phosphoribosyltransferase: upp (RD1_3976).
- UMP => Uridine. UMP + H2O <=> Uridine + Orthophosphate (R00963, EC 3.1.3.5). Catalysed by 5'/3'-nucleotidase: surE (RD1_3249); 5'-nucleotidase / UDP-sugar diphosphatase: RD1_3959.
- Uracil <=> Pseudouridine 5'-phosphate. Uracil + D-Ribose 5-phosphate <=> Pseudouridine 5'-phosphate + H2O (R01055, EC 4.2.1.70). Catalysed by pseudouridylate synthase: RD1_2734.
- dUMP => dUDP. ATP + dUMP <=> ADP + dUDP (R02098, EC 2.7.4.9). Catalysed by dTMP kinase: tmk.
- dUMP => Deoxyuridine. dUMP + H2O <=> Deoxyuridine + Orthophosphate (R02102, EC 3.1.3.5, 3.1.3.89). Catalysed by 5'/3'-nucleotidase: surE; 5'-nucleotidase: RD1_0463; 5'-nucleotidase / UDP-sugar diphosphatase: RD1_3959.
- Deoxyuridine => dUMP. ATP + Deoxyuridine <=> ADP + dUMP (R02099, EC 2.7.1.21). Catalysed by thymidine kinase: tdk (RD1_3494).
- Deoxyuridine <=> Uracil. Deoxyuridine + Orthophosphate <=> Uracil + 2-Deoxy-D-ribose 1-phosphate (R02484, EC 2.4.2.4). Catalysed by thymidine phosphorylase: deoA (RD1_3979), RD1_1528.
- dTMP => Thymidine. dTMP + H2O <=> Thymidine + Orthophosphate (R01569, EC 3.1.3.5, 3.1.3.89). Catalysed by 5'/3'-nucleotidase: surE; 5'-nucleotidase: RD1_0463; 5'-nucleotidase / UDP-sugar diphosphatase: RD1_3959.
- Thymidine => dTMP. ATP + Thymidine <=> ADP + dTMP (R01567, EC 2.7.1.21). Catalysed by thymidine kinase: tdk.
- Thymidine <=> Thymine + 2-Deoxy-D-ribose 1-phosphate. Thymidine + Orthophosphate <=> Thymine + 2-Deoxy-D-ribose 1-phosphate (R01570, EC 2.4.2.4). Catalysed by thymidine phosphorylase: deoA, RD1_1528.
- dTTP => dTMP. dTTP + H2O <=> dTMP + Diphosphate (R11323, EC 3.6.1.9, 3.6.1.-). Catalysed by nucleoside triphosphate diphosphatase: RD1_3133; nucleoside triphosphate pyrophosphatase: maf (RD1_1686), maf (RD1_0437).
- Ureidoacrylate => Aminoacrylate + Carbamate. Ureidoacrylate + H2O <=> Aminoacrylate + Carbamate (R09980, EC 3.5.1.110). Catalysed by ureidoacrylate peracid hydrolase: RD1_1500.
- UTP => UMP. UTP + H2O <=> UMP + Diphosphate (R00662, EC 3.6.1.9, 3.6.1.-). Catalysed by nucleoside triphosphate diphosphatase: RD1_3133; nucleoside triphosphate pyrophosphatase: maf.
- CTP => CMP. CTP + H2O <=> CMP + Diphosphate (R00515, EC 3.6.1.9, 3.6.1.-). Catalysed by nucleoside triphosphate diphosphatase: RD1_3133; nucleoside triphosphate pyrophosphatase: maf.
- Cytosine => Uracil. Cytosine + H2O <=> Uracil + Ammonia (R00974, EC 3.5.4.1). Catalysed by cytosine/creatinine deaminase: RD1_1293; cytosine/creatinine deaminase: cdd (RD1_2362).
- CMP => Cytidine. CMP + H2O <=> Cytidine + Orthophosphate (R00511, EC 3.1.3.5). Catalysed by 5'/3'-nucleotidase: surE; 5'-nucleotidase / UDP-sugar diphosphatase: RD1_3959.
- CMP <=> CDP. ATP + CMP <=> ADP + CDP (R00512, EC 2.7.4.25). Catalysed by CMP/dCMP kinase: RD1_3913.
- dCMP => Deoxycytidine. dCMP + H2O <=> Deoxycytidine + Orthophosphate (R01664, EC 3.1.3.5, 3.1.3.89). Catalysed by 5'/3'-nucleotidase: surE; 5'-nucleotidase: RD1_0463; 5'-nucleotidase / UDP-sugar diphosphatase: RD1_3959.
- dCMP <=> dCDP. ATP + dCMP <=> ADP + dCDP (R01665, EC 2.7.4.25). Catalysed by CMP/dCMP kinase: RD1_3913.
- 2'-Deoxy-5-hydroxymethylcytidine-5'-diphosphate => 2'-Deoxy-5-hydroxymethylcytidine-5'-triphosphate. 2'-Deoxy-5-hydroxymethylcytidine-5'-diphosphate + ATP <=> 2'-Deoxy-5-hydroxymethylcytidine-5'-triphosphate + ADP (R00139, EC 2.7.4.6). Catalysed by nucleoside-diphosphate kinase: ndk.
- Deoxycytidine => Deoxyuridine. Deoxycytidine + H2O <=> Deoxyuridine + Ammonia (R02485, EC 3.5.4.5). Catalysed by cytidine deaminase: cdd (RD1_3980).
- dCTP => dUTP. dCTP + H2O <=> dUTP + Ammonia (R02325, EC 3.5.4.13). Catalysed by dCTP deaminase: RD1_3160.
- Cytidine => Uridine. Cytidine + H2O <=> Uridine + Ammonia (R01878, EC 3.5.4.5). Catalysed by cytidine deaminase: cdd.
- 5-Methylcytosine => Thymine. 5-Methylcytosine + H2O <=> Thymine + Ammonia (R01411, EC 3.5.4.1). Catalysed by cytosine/creatinine deaminase: RD1_1293; cytosine/creatinine deaminase: cdd.
- 2',3'-Cyclic UMP => 3'-UMP. 2',3'-Cyclic UMP + H2O <=> 3'-UMP (R03538, EC 3.1.4.16). Catalysed by 2',3'-cyclic-nucleotide 2'-phosphodiesterase / 3'-nucleotidase: cpdB (RD1_1258); 2',3'-cyclic-nucleotide 2'-phosphodiesterase: RD1_2012.
- 3'-UMP => Uridine. 3'-UMP + H2O <=> Uridine + Orthophosphate (R01877, EC 3.1.3.6). Catalysed by 2',3'-cyclic-nucleotide 2'-phosphodiesterase / 3'-nucleotidase: cpdB; 5'/3'-nucleotidase: surE.
- 2',3'-Cyclic CMP => 3'-CMP. 2',3'-Cyclic CMP + H2O <=> 3'-CMP (R03929, EC 3.1.4.16). Catalysed by 2',3'-cyclic-nucleotide 2'-phosphodiesterase / 3'-nucleotidase: cpdB; 2',3'-cyclic-nucleotide 2'-phosphodiesterase: RD1_2012.
- 3'-CMP => Cytidine. 3'-CMP + H2O <=> Cytidine + Orthophosphate (R02370, EC 3.1.3.6). Catalysed by 2',3'-cyclic-nucleotide 2'-phosphodiesterase / 3'-nucleotidase: cpdB; 5'/3'-nucleotidase: surE.

Modules complete in this genome:
- Pyrimidine degradation, uracil => beta-alanine, thymine => 3-aminoisobutanoate (M00046)
- Pyrimidine ribonucleotide biosynthesis, UMP => UDP/UTP,CDP/CTP (M00052)
